# RNA polymerase - Bombus vancouverensis nearcticus
KEGG pathway bvan03020
Organism: Bombus vancouverensis nearcticus (Eukaryotes > Animals > Insects > Hymenoptera)
Projected from a reference pathway through KEGG orthologs, so not all of it need apply to this organism.
Class: Genetic Information Processing > Transcription

Genes
- RpII140 (117164517): DNA-directed RNA polymerase II subunit RPB2 [K03010; EC 2.7.7.6]
- RpII215 (117158284): DNA-directed RNA polymerase II subunit RPB1 [K03006; EC 2.7.7.6]
- RpII33 (117156104): DNA-directed RNA polymerase II subunit RPB3 [K03011]
- Rpb11 (117154080): DNA-directed RNA polymerase II subunit RPB11 isoform X1 [K03008]
- Rpb7 (117153875): DNA-directed RNA polymerase II subunit RPB7 isoform X1 [K03015]
- RpII15 (117163729): DNA-directed RNA polymerase II subunit RPB9 [K03017]
- Polr2M (117166677): DNA-directed RNA polymerase II subunit GRINL1A [K21987]
- RpIII128 (117158522): DNA-directed RNA polymerase III subunit RPC2 [K03021; EC 2.7.7.6]
- 117153816: DNA-directed RNA polymerase III subunit RPC1 [K03018; EC 2.7.7.6]
- l(2)37Cg (117161215): probable DNA-directed RNA polymerases I and III subunit RPAC2 [K03020]
- Polr1C (117157021): DNA-directed RNA polymerases I and III subunit RPAC1 [K03027]
- Polr3C (117163185): DNA-directed RNA polymerase III subunit RPC3 [K03023]
- RpIIIC53 (117156091): DNA-directed RNA polymerase III subunit RPC4 [K03026]
- Polr3E (117155115): DNA-directed RNA polymerase III subunit RPC5 [K14721]
- 117156223: probable DNA-directed RNA polymerase III subunit RPC6 [K03025]
- 117156281: probable DNA-directed RNA polymerase III subunit RPC6 [K03025]
- 117156283: probable DNA-directed RNA polymerase III subunit RPC6 [K03025]
- Polr3G (117165889): DNA-directed RNA polymerase III subunit RPC7-like [K03024]
- Polr3H (117153623): DNA-directed RNA polymerase III subunit RPC8 [K03022]
- crcp (117165881): DNA-directed RNA polymerase III subunit RPC9 [K25304]
- Polr3K (117159457): DNA-directed RNA polymerase III subunit RPC10 [K03019]
- RpI135 (117159526): DNA-directed RNA polymerase I subunit RPA2 isoform X1 [K03002; EC 2.7.7.6]
- RpI1 (117163297): DNA-directed RNA polymerase I subunit RPA1 [K02999; EC 2.7.7.6]
- RpI12 (117164467): DNA-directed RNA polymerase I subunit RPA12 [K03000]
- Polr1F (117160575): LOW QUALITY PROTEIN: GATOR complex protein WDR24 [K03004]
- 117158300: uncharacterized protein LOC117158300 [K03005]
- Rpb5 (117155178): DNA-directed RNA polymerases I, II, and III subunit RPABC1 [K03013]
- RpII18 (117155326): DNA-directed RNA polymerases I, II, and III subunit RPABC2 [K03014]
- Rpb8 (117159309): DNA-directed RNA polymerases I, II, and III subunit RPABC3 isoform X1 [K03016]
- Rpb12 (117154748): DNA-directed RNA polymerases I, II, and III subunit RPABC4 [K03009]
- Rpb10 (117160637): DNA-directed RNA polymerases I, II, and III subunit RPABC5 [K03007]
